# Degradation of flavonoids - Photobacterium profundum
KEGG pathway ppr00946
Organism: Photobacterium profundum (Prokaryotes > Bacteria > other Gammaproteobacteria > Photobacterium)
Genes are placed on KEGG's reference pathway by orthology. The organism may not use every step.
Class: Metabolism > Biosynthesis of other secondary metabolites

Flavonoids are polyphenolic compounds with the C6-C3-C6 skeleton structure. Natural flavonoids, including their O-glycoside and C-glycoside forms, are synthesized as plant secondary metabolites and thus ubiquitously found in foods of plant origin. Because of the potential health benefits of dietary flavonoids, there has been much interest in characterizing the involvement of gut microbiome and identifying key metabolites and their interactions. For example, equol metabolized from soy products is known to have estrogenic activity.

Reactions
* Daidzin => Daidzein. Daidzin + H2O <=> Daidzein + beta-D-Glucose (R13051, EC 3.2.1.21). Catalysed by beta-glucosidase: SC5G9.02 (PBPRA0461).
* Genistin => Genistein. Genistin + H2O <=> Genistein + beta-D-Glucose (R13052, EC 3.2.1.21). Catalysed by beta-glucosidase: SC5G9.02.
* Isoquercitrin => Quercetin. Isoquercitrin + H2O <=> Quercetin + beta-D-Glucose (R13065, EC 3.2.1.21). Catalysed by beta-glucosidase: SC5G9.02.
* Naringenin 7-O-beta-D-glucoside => Naringenin. Naringenin 7-O-beta-D-glucoside + H2O <=> Naringenin + beta-D-Glucose (R13081, EC 3.2.1.21). Catalysed by beta-glucosidase: SC5G9.02.
